CTP biosynthesis via de novo pathway in Caballeronia insecticola

Class: Pyrimidine metabolism. Proteins placed by automatic annotation (unreviewed entries).

Sub-pathway: UDP from UMP (UMPK route)
Step 1 of 1: UMP kinase (EC 2.7.4.22). Genes: pyrH (BRPE64_ACDS11910, R4WPY1)
  UMP + ATP = UDP + ADP [RHEA:24400]

Sub-pathway: CTP from UDP
Step 2 of 2: CTP synthase (glutamine hydrolyzing) (EC 6.3.4.2). Genes: pyrG (BRPE64_ACDS18190, R4WHE9)
  UTP + L-glutamine + ATP + H2O = CTP + L-glutamate + ADP + phosphate + 2 H(+) [RHEA:26426]
  L-glutamine + H2O = L-glutamate + NH4(+) [RHEA:15889]
  UTP + NH4(+) + ATP = CTP + ADP + phosphate + 2 H(+) [RHEA:16597]
